# RNA processing > RNA homeostasis > mRNA stress granule formation > mRNA endoribonuclease (G3BP)

Organism: Physcomitrium patens
Source: MapMan bin assignment (MapMan store resource 542)

Genes assigned to this bin (4):
pp3c24_4080v3.1, pp3c26_10400v3.1, pp3c26_10520v3.1, pp3c8_6680v3.1

Identifier: 16.4.9.1
Parent bin: RNA processing > RNA homeostasis > mRNA stress granule formation
